L-arginine biosynthesis in Sphingomonas aerolata

Class: Amino-acid biosynthesis. Proteins placed by automatic annotation (unreviewed entries).

Sub-pathway: N(2)-acetyl-L-ornithine from L-glutamate
Step 1 of 4: amino-acid N-acetyltransferase (EC 2.3.1.1); glutamate N-acetyltransferase (EC 2.3.1.35). Genes: argJ (C8J24_3034, A0A2T4YN38)
  L-glutamate + acetyl-CoA = N-acetyl-L-glutamate + CoA + H(+) [RHEA:24292]
  N(2)-acetyl-L-ornithine + L-glutamate = N-acetyl-L-glutamate + L-ornithine [RHEA:15349]
Step 2 of 4: acetylglutamate kinase (EC 2.7.2.8). Genes: argB (C8J24_1017, A0A2T4YUY3)
  N-acetyl-L-glutamate + ATP = N-acetyl-L-glutamyl 5-phosphate + ADP [RHEA:14629]
Step 3 of 4: N-acetyl-gamma-glutamyl-phosphate reductase (EC 1.2.1.38). Genes: argC (C8J24_2523, A0A2T4YS02)
  N-acetyl-L-glutamate 5-semialdehyde + phosphate + NADP(+) = N-acetyl-L-glutamyl 5-phosphate + NADPH + H(+) [RHEA:21588]
Step 4 of 4: acetylornithine transaminase (EC 2.6.1.11). Genes: argD (C8J24_0524, A0A2T4YTT0)
  N(2)-acetyl-L-ornithine + 2-oxoglutarate = N-acetyl-L-glutamate 5-semialdehyde + L-glutamate [RHEA:18049]

Sub-pathway: carbamoyl phosphate from bicarbonate
Step 1 of 1: carbamoyl-phosphate synthase (glutamine-hydrolyzing) (EC 6.3.5.5). Genes: carA (C8J24_2384, A0A2T4YRJ6)
  hydrogencarbonate + L-glutamine + 2 ATP + H2O = carbamoyl phosphate + L-glutamate + 2 ADP + phosphate + 2 H(+) [RHEA:18633]
  L-glutamine + H2O = L-glutamate + NH4(+) [RHEA:15889]
Step 1 of 1: carbamoyl-phosphate synthase (glutamine-hydrolyzing) (EC 6.3.5.5); carbamoyl-phosphate synthase (ammonia) (EC 6.3.4.16). Genes: carB (C8J24_2385, A0A2T4YRJ3)
  hydrogencarbonate + L-glutamine + 2 ATP + H2O = carbamoyl phosphate + L-glutamate + 2 ADP + phosphate + 2 H(+) [RHEA:18633]
  hydrogencarbonate + NH4(+) + 2 ATP = carbamoyl phosphate + 2 ADP + phosphate + 2 H(+) [RHEA:18029]

Sub-pathway: L-arginine from L-ornithine and carbamoyl phosphate
Step 2 of 3: argininosuccinate synthase (EC 6.3.4.5). Genes: argG (C8J24_1130, A0A2T4YVA2)
  L-citrulline + L-aspartate + ATP = 2-(N(omega)-L-arginino)succinate + AMP + diphosphate + H(+) [RHEA:10932]
Step 3 of 3: argininosuccinate lyase (EC 4.3.2.1). Genes: argH (C8J24_1407, A0A2T4YW18)
  2-(N(omega)-L-arginino)succinate = fumarate + L-arginine [RHEA:24020]
